Organism: Pseudoduganella dura. Proteins placed by automatic annotation (unreviewed entries).

Sub-pathway: IMP from 5-formamido-1-(5-phospho-D-ribosyl)imidazole-4-carboxamide
Step 1 of 1: IMP cyclohydrolase (EC 3.5.4.10); phosphoribosylaminoimidazolecarboxamide formyltransferase (EC 2.1.2.3). Genes: purH (GJV26_09335, A0A6I3XGA9)
  IMP + H2O = 5-formamido-1-(5-phospho-D-ribosyl)imidazole-4-carboxamide [RHEA:18445]
  (6R)-10-formyltetrahydrofolate + 5-amino-1-(5-phospho-beta-D-ribosyl)imidazole-4-carboxamide = 5-formamido-1-(5-phospho-D-ribosyl)imidazole-4-carboxamide + (6S)-5,6,7,8-tetrahydrofolate [RHEA:22192]

Sub-pathway: N(1)-(5-phospho-D-ribosyl)glycinamide from 5-phospho-alpha-D-ribose 1-diphosphate
Step 1 of 2: amidophosphoribosyltransferase (EC 2.4.2.14). Genes: purF (GJV26_20795, A0A6I3XK99)
  5-phospho-beta-D-ribosylamine + L-glutamate + diphosphate = 5-phospho-alpha-D-ribose 1-diphosphate + L-glutamine + H2O [RHEA:14905]
Step 2 of 2: phosphoribosylamine--glycine ligase (EC 6.3.4.13). Genes: purD (GJV26_18755, A0A6I3XMP9)
  5-phospho-beta-D-ribosylamine + glycine + ATP = N(1)-(5-phospho-beta-D-ribosyl)glycinamide + ADP + phosphate + H(+) [RHEA:17453]

Sub-pathway: N(2)-formyl-N(1)-(5-phospho-D-ribosyl)glycinamide from N(1)-(5-phospho-D-ribosyl)glycinamide (10-formyl THF route)
Step 1 of 1: phosphoribosylglycinamide formyltransferase 1 (EC 2.1.2.2). Genes: purN (GJV26_19445, A0A6I3XGF1)
  N(1)-(5-phospho-beta-D-ribosyl)glycinamide + (6R)-10-formyltetrahydrofolate = N(2)-formyl-N(1)-(5-phospho-beta-D-ribosyl)glycinamide + (6S)-5,6,7,8-tetrahydrofolate + H(+) [RHEA:15053]

Sub-pathway: 5-amino-1-(5-phospho-D-ribosyl)imidazole from N(2)-formyl-N(1)-(5-phospho-D-ribosyl)glycinamide
Step 1 of 2: phosphoribosylformylglycinamidine synthase (EC 6.3.5.3). Genes: purL (GJV26_27795, A0A6I3XNS6)
  N(2)-formyl-N(1)-(5-phospho-beta-D-ribosyl)glycinamide + L-glutamine + ATP + H2O = 2-formamido-N(1)-(5-O-phospho-beta-D-ribosyl)acetamidine + L-glutamate + ADP + phosphate + H(+) [RHEA:17129]
Step 2 of 2: phosphoribosylformylglycinamidine cyclo-ligase (EC 6.3.3.1). Genes: purM (GJV26_16330, A0A6I3XHG4)
  2-formamido-N(1)-(5-O-phospho-beta-D-ribosyl)acetamidine + ATP = 5-amino-1-(5-phospho-beta-D-ribosyl)imidazole + ADP + phosphate + H(+) [RHEA:23032]

Sub-pathway: 5-amino-1-(5-phospho-D-ribosyl)imidazole-4-carboxylate from 5-amino-1-(5-phospho-D-ribosyl)imidazole (N5-CAIR route)
Step 1 of 2: 5-(carboxyamino)imidazole ribonucleotide synthase (EC 6.3.4.18). Genes: purK (GJV26_16490, A0A6I3XK81)
  5-amino-1-(5-phospho-beta-D-ribosyl)imidazole + hydrogencarbonate + ATP = 5-carboxyamino-1-(5-phospho-D-ribosyl)imidazole + ADP + phosphate + 2 H(+) [RHEA:19317]
Step 2 of 2: 5-(carboxyamino)imidazole ribonucleotide mutase (EC 5.4.99.18). Genes: purE (GJV26_16485, A0A6I3XHJ3)
  5-carboxyamino-1-(5-phospho-D-ribosyl)imidazole + H(+) = 5-amino-1-(5-phospho-D-ribosyl)imidazole-4-carboxylate [RHEA:13193]

Sub-pathway: 5-amino-1-(5-phospho-D-ribosyl)imidazole-4-carboxamide from 5-amino-1-(5-phospho-D-ribosyl)imidazole-4-carboxylate
Step 1 of 2: phosphoribosylaminoimidazolesuccinocarboxamide synthase (EC 6.3.2.6). Genes: purC (GJV26_16480, A0A6I3XBM5)
  5-amino-1-(5-phospho-D-ribosyl)imidazole-4-carboxylate + L-aspartate + ATP = (2S)-2-[5-amino-1-(5-phospho-beta-D-ribosyl)imidazole-4-carboxamido]succinate + ADP + phosphate + 2 H(+) [RHEA:22628]
Step 2 of 2: adenylosuccinate lyase (EC 4.3.2.2). Genes: purB (GJV26_15585, A0A6I3XAG2)
  (2S)-2-[5-amino-1-(5-phospho-beta-D-ribosyl)imidazole-4-carboxamido]succinate = 5-amino-1-(5-phospho-beta-D-ribosyl)imidazole-4-carboxamide + fumarate [RHEA:23920]
  N(6)-(1,2-dicarboxyethyl)-AMP = fumarate + AMP [RHEA:16853]

Sub-pathway: formate from 10-formyl-5,6,7,8-tetrahydrofolate
Step 1 of 1: formyltetrahydrofolate deformylase (EC 3.5.1.10). Genes: purU (GJV26_04785, A0A6I3XEW8)
  (6R)-10-formyltetrahydrofolate + H2O = (6S)-5,6,7,8-tetrahydrofolate + formate + H(+) [RHEA:19833]

Pathway: IMP biosynthesis via de novo pathway (purine metabolism) in Pseudoduganella dura.
